Oxidative Phosphorylation in Clavibacter michiganensis subsp sepedonicus ATCC 33113
Subsystem of EMBL GEMs Clavibacter michiganensis subsp sepedonicus ATCC 33113, a genome-scale metabolic model of Clavibacter michiganensis subsp sepedonicus ATCC 33113. It holds 11 reactions and 15 genes.
The model file names no subsystems; reactions are grouped by the subsystem or pathway that their identifiers have in BiGG, VMH, KEGG or MetaCyc, so a group may be only a fragment of its pathway.

reaction | equation | compartment | EC | gene rule | PMID
GLCDpp: Glucose dehydrogenase (ubiquinone-8 as acceptor) (periplasm) | Ubiquinone-8 [cytosol] + D-Glucose [periplasm] + H2O [periplasm] -> Ubiquinol-8 [cytosol] + D-Gluconate [periplasm] + H+ [periplasm] | several | - | WP_012297873.1 | -
NADH10: NADH dehydrogenase (menaquinone-8 & 0 protons) | H+ + Menaquinone 8 + Nicotinamide adenine dinucleotide - reduced -> Menaquinol 8 + Nicotinamide adenine dinucleotide | cytosol | - | WP_012299721.1 | -
NADH5: NADH dehydrogenase (ubiquinone-8 ) | H+ + Nicotinamide adenine dinucleotide - reduced + Ubiquinone-8 -> Nicotinamide adenine dinucleotide + Ubiquinol-8 | cytosol | - | WP_012299721.1 | -
NADH9: NADH dehydrogenase (demethylmenaquinone-8 & 0 protons) | 2-Demethylmenaquinone 8 + H+ + Nicotinamide adenine dinucleotide - reduced -> 2-Demethylmenaquinol 8 + Nicotinamide adenine dinucleotide | cytosol | - | WP_012299721.1 | -
NADPHQR2: NADPH Quinone Reductase (Ubiquinone-8) | H+ + Nicotinamide adenine dinucleotide phosphate - reduced + Ubiquinone-8 -> Nicotinamide adenine dinucleotide phosphate + Ubiquinol-8 | cytosol | - | WP_012297953.1 | -
POX: Pyruvate oxidase | H2O + Pyruvate + Ubiquinone-8 -> Acetate + CO2 + Ubiquinol-8 | cytosol | - | WP_012298490.1 | -
QRr | H+ + Nicotinamide adenine dinucleotide phosphate - reduced + Ubiquinone -> Nicotinamide adenine dinucleotide phosphate + Ubiquinol | cytosol | - | WP_012299136.1 | -
TRDR: Thioredoxin reductase (NADPH) | H+ + Nicotinamide adenine dinucleotide phosphate - reduced + Oxidized thioredoxin -> Nicotinamide adenine dinucleotide phosphate + Reduced thioredoxin | cytosol | 1.8.1.9 | WP_012298303.1 or WP_012298807.1 or WP_012300308.1 | -
TTONR2pp: Trithionate Reductase | Ubiquinol-8 [cytosol] + Trithionate [extracellular space] -> 4 H+ [cytosol] + Ubiquinone-8 [cytosol] + Sulfite [extracellular space] + Thiosulfate [extracellular space] | several | - | - | -
CYO1a | 2 H+ [cytosol] + 2 Ferricytochrome c [cytosol] + Ubiquinol [cytosol] -> 2 H+ [extracellular space] + 2 Ferrocytochrome c C42H53FeN8O6S2 [cytosol] + Ubiquinone [cytosol] | several | - | WP_012298125.1 and WP_012298126.1 and WP_012298127.1 | -
CYO1b | 0.5 O2 + 2 Ferrocytochrome c C42H53FeN8O6S2 -> H2O + 2 Ferricytochrome c | cytosol | - | WP_012298128.1 and WP_012299305.1 and WP_041464497.1 and WP_049791990.1 | -